ADP-L-glycero-beta-D-manno-heptose biosynthesis in Acidihalobacter aeolianus

Class: Nucleotide-sugar biosynthesis. Proteins placed by automatic annotation (unreviewed entries).

Sub-pathway: ADP-L-glycero-beta-D-manno-heptose from D-glycero-beta-D-manno-heptose 7-phosphate
Step 1 of 4: D-glycero-beta-D-manno-heptose-7-phosphate kinase (EC 2.7.1.167); D-glycero-beta-D-manno-heptose 1-phosphate adenylyltransferase (EC 2.7.7.70). Genes: hldE (BJI67_03080, A0A1D8K5G2)
  D-glycero-beta-D-manno-heptose 7-phosphate + ATP = D-glycero-beta-D-manno-heptose 1,7-bisphosphate + ADP + H(+) [RHEA:27473]
  D-glycero-beta-D-manno-heptose 1-phosphate + ATP + H(+) = ADP-D-glycero-beta-D-manno-heptose + diphosphate [RHEA:27465]
Step 4 of 4: ADP-glyceromanno-heptose 6-epimerase (EC 5.1.3.20). Genes: hldD (BJI67_03085, A0A1D8K5F1)
  ADP-D-glycero-beta-D-manno-heptose = ADP-L-glycero-beta-D-manno-heptose [RHEA:17577]
